Organism: Xenopus tropicalis

Receptors in cell-cell communication lists:
- lrp1: listed by ConnectomeDB2025; inferred from the human pair; PMID 36028175

Ligand: hmgb2